A KEGG organism pathway
Organism: Pseudomonas alloputida (Prokaryotes > Bacteria > other Gammaproteobacteria > Pseudomonas)
The steps and any description are KEGG's general ones. This genome's genes are matched to them by orthology.

Reaction sequence 1:
1. Betaine => N,N-Dimethylglycine. Betaine + NADH + H+ + Oxygen <=> N,N-Dimethylglycine + NAD+ + Formaldehyde + H2O (R13016, EC 1.14.13.251). Catalysed by glycine betaine monooxygenase A: gbcA (LU682_001500); glycine betaine monooxygenase B: gbcB (LU682_001505).
2. N,N-Dimethylglycine => Sarcosine. N,N-Dimethylglycine + 2 Oxidized ferredoxin + H2O <=> Sarcosine + Formaldehyde + 2 Reduced ferredoxin + 2 H+ (R13028, EC 1.5.7.3). Catalysed by N,N-dimethylglycine/sarcosine dehydrogenase: dgcA (LU682_001475); N,N-dimethylglycine/sarcosine dehydrogenase ferredoxin subunit: dgcB (LU682_001480); N,N-dimethylglycine/sarcosine catabolism electron transfer flavoprotein subunit alpha: LU682_001485; N,N-dimethylglycine/sarcosine catabolism electron transfer flavoprotein subunit beta: LU682_001490.
3. Sarcosine => Glycine. Sarcosine + H2O + Oxygen <=> Glycine + Formaldehyde + Hydrogen peroxide (R00610, EC 1.5.3.1). Catalysed by sarcosine oxidase: solA (LU682_011305); sarcosine oxidase, subunit alpha: LU682_001550, LU682_013620; sarcosine oxidase, subunit beta: LU682_001540, LU682_013610; sarcosine oxidase, subunit delta: LU682_001545, LU682_013615; sarcosine oxidase, subunit gamma: soxG (LU682_001555), LU682_013625. Alternatively: Sarcosine + Tetrahydrofolate + Oxygen <=> Glycine + 5,10-Methylenetetrahydrofolate + Hydrogen peroxide (R12967, EC 1.5.3.24). Catalysed by sarcosine oxidase, subunit alpha: LU682_001550, LU682_013620; sarcosine oxidase, subunit beta: LU682_001540, LU682_013610; sarcosine oxidase, subunit delta: LU682_001545, LU682_013615; sarcosine oxidase, subunit gamma: soxG, LU682_013625. Alternatively: Sarcosine + 2 Oxidized ferredoxin + H2O <=> Glycine + Formaldehyde + 2 Reduced ferredoxin + 2 H+ (R13029, EC 1.5.7.3). Catalysed by N,N-dimethylglycine/sarcosine dehydrogenase: dgcA; N,N-dimethylglycine/sarcosine dehydrogenase ferredoxin subunit: dgcB; N,N-dimethylglycine/sarcosine catabolism electron transfer flavoprotein subunit alpha: LU682_001485; N,N-dimethylglycine/sarcosine catabolism electron transfer flavoprotein subunit beta: LU682_001490.
4. Glycine <=> L-Serine. 5,10-Methylenetetrahydrofolate + Glycine + H2O <=> Tetrahydrofolate + L-Serine (R00945, EC 2.1.2.1). Catalysed by glycine hydroxymethyltransferase: LU682_001535, glyA (LU682_003630).
5. L-Serine => Pyruvate. L-Serine <=> Pyruvate + Ammonia (R00220, EC 4.3.1.17, 4.3.1.19). Catalysed by L-serine dehydratase: LU682_001405, LU682_005245, LU682_014810; threonine dehydratase: ilvA (LU682_012790), LU682_014570, ilvA (LU682_027985); L-serine/L-threonine ammonia-lyase: LU682_015995.

Reaction sequence 2:
1. L-Aspartate => 4-Phospho-L-aspartate. ATP + L-Aspartate <=> ADP + 4-Phospho-L-aspartate (R00480, EC 2.7.2.4). Catalysed by aspartate kinase: LU682_007910.
2. 4-Phospho-L-aspartate => L-Aspartate 4-semialdehyde. L-Aspartate 4-semialdehyde + Orthophosphate + NADP+ <=> 4-Phospho-L-aspartate + NADPH + H+ (R02291, EC 1.2.1.11). Catalysed by aspartate-semialdehyde dehydrogenase: asd (LU682_021085).
3. L-Aspartate 4-semialdehyde <=> L-Homoserine. L-Homoserine + NAD+ <=> L-Aspartate 4-semialdehyde + NADH + H+ (R01773, EC 1.1.1.3). Catalysed by homoserine dehydrogenase: LU682_003595, LU682_023530. Alternatively: L-Homoserine + NADP+ <=> L-Aspartate 4-semialdehyde + NADPH + H+ (R01775, EC 1.1.1.3). Catalysed by homoserine dehydrogenase: LU682_003595, LU682_023530.
4. L-Homoserine => O-Phospho-L-homoserine. ATP + L-Homoserine <=> ADP + O-Phospho-L-homoserine (R01771, EC 2.7.1.39). Catalysed by homoserine kinase type II: LU682_000390.
5. O-Phospho-L-homoserine => L-Threonine. O-Phospho-L-homoserine + H2O <=> L-Threonine + Orthophosphate (R01466, EC 4.2.3.1). Catalysed by threonine synthase: LU682_003585, thrC (LU682_023525).

Reaction sequence 3:
1. 3-Phospho-D-glycerate <=> 3-Phosphonooxypyruvate. 3-Phospho-D-glycerate + NAD+ <=> 3-Phosphonooxypyruvate + NADH + H+ (R01513, EC 1.1.1.95). Catalysed by D-3-phosphoglycerate dehydrogenase / 2-oxoglutarate reductase: LU682_017965, serA (LU682_028015).
2. 3-Phosphonooxypyruvate <=> O-Phospho-L-serine. O-Phospho-L-serine + 2-Oxoglutarate <=> 3-Phosphonooxypyruvate + L-Glutamate (R04173, EC 2.6.1.52). Catalysed by phosphoserine aminotransferase: serC (LU682_022045).
3. O-Phospho-L-serine => L-Serine. O-Phospho-L-serine + H2O <=> L-Serine + Orthophosphate (R00582, EC 3.1.3.3). Catalysed by phosphoserine phosphatase: serB (LU682_026760).

Reaction sequence 4:
1. Choline => Betaine aldehyde. Choline + Acceptor <=> Betaine aldehyde + Reduced acceptor (R01025, EC 1.1.99.1). Catalysed by choline dehydrogenase: betA (LU682_027545).
2. Betaine aldehyde => Betaine. Betaine aldehyde + NAD+ + H2O <=> Betaine + NADH + 2 H+ (R02565, EC 1.2.1.8). Catalysed by betaine-aldehyde dehydrogenase: LU682_003835, betB (LU682_027540). Alternatively: Betaine aldehyde + NADP+ + H2O <=> Betaine + NADPH + 2 H+ (R02566, EC 1.2.1.8). Catalysed by betaine-aldehyde dehydrogenase: LU682_003835, betB.

Reaction sequence 5:
1. Glycine + Lipoylprotein <=> [Protein]-S8-aminomethyldihydrolipoyllysine + CO2 (R03425, EC 1.4.4.2). Catalysed by glycine cleavage system P protein (glycine dehydrogenase): gcvP (LU682_005250), gcvP (LU682_028205).
2. [Protein]-S8-aminomethyldihydrolipoyllysine + Tetrahydrofolate <=> Dihydrolipoylprotein + 5,10-Methylenetetrahydrofolate + Ammonia (R04125, EC 2.1.2.10). Catalysed by glycine cleavage system T protein (aminomethyltransferase): gcvT (LU682_005240), gcvT (LU682_028215).
3. Dihydrolipoylprotein => Lipoylprotein. Dihydrolipoylprotein + NAD+ <=> Lipoylprotein + NADH + H+ (R03815, EC 1.8.1.4). Catalysed by dihydrolipoyl dehydrogenase: lpdA (LU682_007985), lpdA (LU682_009175), lpdA (LU682_029415).
4. From the substrate of step 2: Glycine + Tetrahydrofolate => Ammonia + 5,10-Methylenetetrahydrofolate. Glycine + Tetrahydrofolate + NAD+ <=> 5,10-Methylenetetrahydrofolate + Ammonia + CO2 + NADH + H+ (R01221, EC 1.4.1.27). Catalysed by glycine cleavage system P protein (glycine dehydrogenase): gcvP; dihydrolipoyl dehydrogenase: lpdA; glycine cleavage system T protein (aminomethyltransferase): gcvT; glycine cleavage system H protein: gcvH (LU682_005255), gcvH (LU682_028210).

Further reactions:
- L-Aspartate 4-semialdehyde => L-2,4-Diaminobutanoate. L-Glutamate + L-Aspartate 4-semialdehyde <=> 2-Oxoglutarate + L-2,4-Diaminobutanoate (R06977, EC 2.6.1.76). Catalysed by diaminobutyrate-2-oxoglutarate transaminase: LU682_008990, LU682_016630.
- L-Cystathionine <=> L-Cysteine. L-Cystathionine + H2O <=> L-Cysteine + Ammonia + 2-Oxobutanoate (R01001, EC 4.4.1.1). Catalysed by cystathionine gamma-lyase: LU682_007035.
- L-Threonine <=> Glycine. L-Threonine <=> Glycine + Acetaldehyde (R00751, EC 4.1.2.48). Catalysed by threonine aldolase: LU682_001530.
- Aminoacetone => Methylglyoxal. Aminoacetone + H2O + Oxygen <=> Methylglyoxal + Ammonia + Hydrogen peroxide (R02529, EC 1.4.3.4). Catalysed by monoamine oxidase: LU682_027140.
- Creatine => Sarcosine. Creatine + H2O <=> Sarcosine + Urea (R01566, EC 3.5.3.3). Catalysed by creatinase: LU682_010550, LU682_011660.
- Glycine <=> L-Allothreonine. L-Allothreonine <=> Glycine + Acetaldehyde (R06171, EC 4.1.2.48). Catalysed by threonine aldolase: LU682_001530.
- L-Allothreonine => L-2-Amino-3-oxobutanoic acid. L-Allothreonine + NADP+ <=> L-2-Amino-3-oxobutanoic acid + NADPH + H+ (R10851, EC 1.1.1.381). Catalysed by 3-hydroxy acid dehydrogenase / malonic semialdehyde reductase: LU682_002485, LU682_026515.
- L-Threonine => 2-Oxobutanoate. L-Threonine <=> 2-Oxobutanoate + Ammonia (R00996, EC 4.3.1.19). Catalysed by threonine dehydratase: ilvA, LU682_014570; L-serine/L-threonine ammonia-lyase: LU682_015995.
- L-Serine <=> D-Serine (R00589, EC 5.1.1.10). Catalysed by amino-acid racemase: alr (LU682_011580).
- L-Serine => Phosphatidylserine. CDP-diacylglycerol + L-Serine <=> CMP + Phosphatidylserine (R01800, EC 2.7.8.8). Catalysed by CDP-diacylglycerol---serine O-phosphatidyltransferase: pssA (LU682_011675); CDP-diacylglycerol---serine O-phosphatidyltransferase: LU682_003975, pssA (LU682_025505).
- L-Serine => L-Tryptophan. L-Serine + Indoleglycerol phosphate <=> L-Tryptophan + D-Glyceraldehyde 3-phosphate + H2O (R02722, EC 4.2.1.20). Catalysed by tryptophan synthase alpha chain: trpA (LU682_000195); tryptophan synthase beta chain: trpB (LU682_000200).
- D-Glycerate <=> Hydroxypyruvate. D-Glycerate + NAD+ <=> Hydroxypyruvate + NADH + H+ (R01388, EC 1.1.1.29, 1.1.1.81). Catalysed by glycerate dehydrogenase: LU682_004135; glyoxylate/hydroxypyruvate/2-ketogluconate reductase: LU682_025080.
- D-Glycerate <=> Hydroxypyruvate. D-Glycerate + NADP+ <=> Hydroxypyruvate + NADPH + H+ (R01392, EC 1.1.1.79, 1.1.1.81). Catalysed by glyoxylate/hydroxypyruvate/2-ketogluconate reductase: LU682_025080.
- D-Glycerate => 2-Phospho-D-glycerate. D-Glycerate + ATP <=> 2-Phospho-D-glycerate + ADP (R08572, EC 2.7.1.165). Catalysed by glycerate 2-kinase: LU682_014635; glycerate 2-kinase: LU682_008515.
- 2-Phospho-D-glycerate <=> 3-Phospho-D-glycerate (R01518, EC 5.4.2.12). Catalysed by 2,3-bisphosphoglycerate-independent phosphoglycerate mutase: gpmI (LU682_027500).

Compounds on the reference map, across all species:
CO2; Ammonia; Pyruvate; Glycine; Glyoxylate; L-Aspartate; L-Serine; L-Tryptophan; L-Cysteine; Tetrahydrofolate; 2-Oxobutanoate; Choline; 5,10-Methylenetetrahydrofolate; Hydroxypyruvate; L-Threonine; 3-Phospho-D-glycerate; Sarcosine; D-Glycerate; L-Homoserine; Creatine; 5-Aminolevulinate; L-Aspartate 4-semialdehyde; Methylglyoxal; Betaine aldehyde; Guanidinoacetate; 2-Phospho-D-glycerate; Betaine; D-Serine; 1,3-Diaminopropane; O-Phospho-L-serine; N,N-Dimethylglycine; O-Phospho-L-homoserine; [Protein]-S8-aminomethyldihydrolipoyllysine; Aminoacetone; Lipoylprotein; L-Cystathionine; Phosphatidylserine; Dihydrolipoylprotein; 4-Phospho-L-aspartate; (R)-1-Aminopropan-2-ol; 3-Phosphonooxypyruvate; L-2,4-Diaminobutanoate; L-2-Amino-3-oxobutanoic acid; L-Allothreonine; Ectoine; N(gamma)-Acetyldiaminobutyrate; 5-Hydroxyectoine; N(alpha)-Acetyl-L-2,4-diaminobutyrate; (2S,3S)-2-Acetamido-3-hydroxy-4-aminobutyrate; 4-Amino-L-allothreonine

The pathway described above: Glycine, serine and threonine metabolism - Pseudomonas alloputida
KEGG pathway pald00260
Class: Metabolism > Amino acid metabolism

Serine is derived from 3-phospho-D-glycerate, an intermediate of glycolysis, and glycine is derived from serine. Threonine is an essential amino acid, which animals cannot synthesize. In bacteria and plants, threonine is derived from aspartate.

Modules complete in this genome:
- Serine biosynthesis, glycerate-3P => serine (M00020)
- Threonine biosynthesis, aspartate => homoserine => threonine (M00018)
- Betaine biosynthesis, choline => betaine (M00555)
- Glycine cleavage system (M00621)
- Betaine degradation, bacteria, betaine => pyruvate (M00975)

Related pathways:
- Glycolysis / Gluconeogenesis; Citrate cycle (TCA cycle); Purine metabolism; Alanine, aspartate and glutamate metabolism; Cysteine and methionine metabolism; Valine, leucine and isoleucine biosynthesis; Lysine biosynthesis; Arginine and proline metabolism; Cyanoamino acid metabolism; D-Amino acid metabolism; Glycerophospholipid metabolism; Pyruvate metabolism; Glyoxylate and dicarboxylate metabolism; Propanoate metabolism; Methane metabolism; Porphyrin metabolism; Sulfur metabolism
